L-arginine biosynthesis in Marinobacter segnicrescens

Class: Amino-acid biosynthesis. Proteins placed by automatic annotation (unreviewed entries).

Sub-pathway: N(2)-acetyl-L-ornithine from L-glutamate
Step 1 of 4: amino-acid N-acetyltransferase (EC 2.3.1.1). Genes: argA (SAMN04487962_11440, A0A1I0FV26)
  L-glutamate + acetyl-CoA = N-acetyl-L-glutamate + CoA + H(+) [RHEA:24292]
Step 1 of 4: amino-acid N-acetyltransferase (EC 2.3.1.1); glutamate N-acetyltransferase (EC 2.3.1.35). Genes: argJ (SAMN04487962_11541, A0A1I0G1T9)
  L-glutamate + acetyl-CoA = N-acetyl-L-glutamate + CoA + H(+) [RHEA:24292]
  N(2)-acetyl-L-ornithine + L-glutamate = N-acetyl-L-glutamate + L-ornithine [RHEA:15349]
Step 2 of 4: acetylglutamate kinase (EC 2.7.2.8). Genes: argB (SAMN04487962_11443, A0A1I0FSY1)
  N-acetyl-L-glutamate + ATP = N-acetyl-L-glutamyl 5-phosphate + ADP [RHEA:14629]
Step 3 of 4: N-acetyl-gamma-glutamyl-phosphate reductase (EC 1.2.1.38). Genes: argC (SAMN04487962_1247, A0A1I0H4H9)
  N-acetyl-L-glutamate 5-semialdehyde + phosphate + NADP(+) = N-acetyl-L-glutamyl 5-phosphate + NADPH + H(+) [RHEA:21588]
Step 4 of 4: acetylornithine transaminase (EC 2.6.1.11). Genes: argD (SAMN04487962_1286, A0A1I0HFG3)
  N(2)-acetyl-L-ornithine + 2-oxoglutarate = N-acetyl-L-glutamate 5-semialdehyde + L-glutamate [RHEA:18049]

Sub-pathway: carbamoyl phosphate from bicarbonate
Step 1 of 1: carbamoyl-phosphate synthase (glutamine-hydrolyzing) (EC 6.3.5.5). Genes: carA (SAMN04487962_12212, A0A1I0GZ55)
  hydrogencarbonate + L-glutamine + 2 ATP + H2O = carbamoyl phosphate + L-glutamate + 2 ADP + phosphate + 2 H(+) [RHEA:18633]
  L-glutamine + H2O = L-glutamate + NH4(+) [RHEA:15889]
Step 1 of 1: carbamoyl-phosphate synthase (glutamine-hydrolyzing) (EC 6.3.5.5); carbamoyl-phosphate synthase (ammonia) (EC 6.3.4.16). Genes: carB (SAMN04487962_12213, A0A1I0GZ12)
  hydrogencarbonate + L-glutamine + 2 ATP + H2O = carbamoyl phosphate + L-glutamate + 2 ADP + phosphate + 2 H(+) [RHEA:18633]
  hydrogencarbonate + NH4(+) + 2 ATP = carbamoyl phosphate + 2 ADP + phosphate + 2 H(+) [RHEA:18029]

Sub-pathway: L-arginine from L-ornithine and carbamoyl phosphate
Step 2 of 3: argininosuccinate synthase (EC 6.3.4.5). Genes: argG (SAMN04487962_104174, A0A1I0BUU9)
  L-citrulline + L-aspartate + ATP = 2-(N(omega)-L-arginino)succinate + AMP + diphosphate + H(+) [RHEA:10932]
Step 3 of 3: argininosuccinate lyase (EC 4.3.2.1). Genes: argH (SAMN04487962_11269, A0A1I0FDG8)
  2-(N(omega)-L-arginino)succinate = fumarate + L-arginine [RHEA:24020]
